Inositol phosphate metabolism in Lactobacillus sp.
Subsystem of Lactobacillus sp. N15.MGS-260 (Tjmoutinho/Lactobacillus), a genome-scale metabolic model of Lactobacillus sp.. It holds 3 reactions and 2 genes.
The model file names no subsystems; reactions are grouped by the subsystem or pathway that their identifiers have in BiGG, VMH, KEGG or MetaCyc, so a group may be only a fragment of its pathway.

- H2O + Inositol 1-phosphate => Phosphate + L-Inositol in the cytosol. 1D-myo-Inositol 1-phosphate phosphohydrolase (EC 3.1.3.25), encoded by 1637506_._3_._peg_._1761.
- H2O + Inositol 4-phosphate => Phosphate + L-Inositol in the cytosol. 1D-myo-Inositol 4-phosphate phosphohydrolase (EC 3.1.3.25), encoded by 1637506_._3_._peg_._1761.
- ATP + Ins(1,4,5)P3 <=> ADP + Inositol 1,3,4,5-tetrakisphosphate in the cytosol. ATP:1D-myo-inositol-1,4,5-trisphosphate 3-phosphotransferase (EC 2.7.1.127), encoded by 1637506_._3_._peg_._1590.

Genes: 1637506_._3_._peg_._1761, 1637506_._3_._peg_._1590